Serpinf1
Organism: Mus musculus (translated from human by orthology)
Modification: phosphorylation
Evidence: text mining, prediction, high-throughput screens or automatic expansion of pathway diagrams; not curated as such by hand; the effect may be indirect
Protein name: Pigment epithelium-derived factor

Proteins and sites reported downstream:
Dnm1l: Ser643 [REACH; PMID 27973457]
Gsk3b: Ser9 [Sparser; PMID 30076958]
Ulk1: Ser317 [REACH; PMID 30230261]